Pathway: Glycosaminoglycan degradation - Vigna angularis (adzuki bean)
KEGG pathway var00531
Organism: Vigna angularis (adzuki bean) (Eukaryotes > Plants > Eudicots > Pea family)
Projected from a reference pathway through KEGG orthologs, so not all of it need apply to this organism.
Class: Metabolism > Glycan biosynthesis and metabolism

## Keratan sulfate degradation (module M00079, partly present)
Step 1: Keratan sulfate => (Gal)2 (GlcNAc)2 (S)3. Reaction R07805. No gene is listed for this step.
Step 2: (Gal)2 (GlcNAc)2 (S)3 => (Gal)2 (GlcNAc)2 (S)2. Reaction R07806. No gene is listed for this step.
Step 3: (Gal)2 (GlcNAc)2 (S)2 => (Gal)1 (GlcNAc)2 (S)2. G01977 + H2O <=> G13073 + D-Galactose (R07807, EC 3.2.1.23). Catalysed by beta-galactosidase: 108334217.
Step 4: (Gal)1 (GlcNAc)2 (S)2 => (Gal)1 (GlcNAc)2 (S)1. Reaction R07808. No gene is listed for this step.
Step 5: (Gal)1 (GlcNAc)2 (S)1 => (Gal)1 (GlcNAc)1 (S)1. G13074 + H2O <=> G01391 + N-Acetyl-D-glucosamine (R07809, EC 3.2.1.52). Catalysed by hexosaminidase: 108326537, 108329235, 108332480, 108333621.
Alternative to steps 4-5: (Gal)1 (GlcNAc)2 (S)2 => (Gal)1 (GlcNAc)1 (S)1. G13073 + H2O <=> G01391 + N-Acetyl-D-glucosamine 6-sulfate (R07810, EC 3.2.1.52). Catalysed by hexosaminidase: 108326537, 108329235, 108332480, 108333621.

## Further reactions
Heparan sulfate <=> (GlcA)2 (GlcN)1 (GlcNAc)1 (LIdoA)1 (S)4. Heparan sulfate + H2O <=> Heparan sulfate + G13034 (R07811, EC 3.2.1.166). Catalysed by heparanase: 108324912, 108332102, 108334817, 108341585, 108345696.
(GlcA)2 (GlcNAc)2 (S)2 => (GlcA)2 (GlcNAc)1 (S)2. G13038 + H2O <=> G13039 + N-Acetyl-D-glucosamine (R07816, EC 3.2.1.50). Catalysed by alpha-N-acetylglucosaminidase: 108331629, 108333965.
